Pathway: Carbon fixation in photosynthetic organisms - Xanthomonas cerealis
KEGG pathway xcs00710
Organism: Xanthomonas cerealis (Prokaryotes > Bacteria > other Gammaproteobacteria > Xanthomonas)
Projected from a reference pathway through KEGG orthologs, so not all of it need apply to this organism.
Only part of this genome's gene assignments is listed here.
Class: Metabolism > Energy metabolism

Reductive pentose phosphate cycle (Calvin cycle) (module M00165, partly present)
Step 1: CO2 + D-Ribulose 1,5-bisphosphate => 3-Phospho-D-glycerate. Reaction R00024.
Step 2: 3-Phospho-D-glycerate => 3-Phospho-D-glyceroyl phosphate. ATP + 3-Phospho-D-glycerate <=> ADP + 3-Phospho-D-glyceroyl phosphate (R01512, EC 2.7.2.3). Catalysed by phosphoglycerate kinase: KHA79_04220.
Step 3: 3-Phospho-D-glyceroyl phosphate => D-Glyceraldehyde 3-phosphate. D-Glyceraldehyde 3-phosphate + Orthophosphate + NAD+ <=> 3-Phospho-D-glyceroyl phosphate + NADH + H+ (R01061, EC 1.2.1.12). Catalysed by glyceraldehyde 3-phosphate dehydrogenase (phosphorylating): gap (KHA79_04185).
Step 4: D-Glyceraldehyde 3-phosphate <=> Glycerone phosphate (R01015, EC 5.3.1.1). Catalysed by triosephosphate isomerase (TIM): tpiA (KHA79_12870).
Step 5: D-Glyceraldehyde 3-phosphate + Glycerone phosphate => D-Fructose 1,6-bisphosphate. Reaction R01068.
Step 6: D-Fructose 1,6-bisphosphate => D-Fructose 6-phosphate. Reaction R00762.
Step 7: D-Fructose 6-phosphate + D-Glyceraldehyde 3-phosphate <=> D-Erythrose 4-phosphate + D-Xylulose 5-phosphate (R01067, EC 2.2.1.1). Catalysed by transketolase: tkt (KHA79_04075).
Step 8: D-Erythrose 4-phosphate + Glycerone phosphate => Sedoheptulose 1,7-bisphosphate. Reaction R01829.
Step 9: From the product of step 7: D-Erythrose 4-phosphate + D-Fructose 6-phosphate => Sedoheptulose 7-phosphate + D-Glyceraldehyde 3-phosphate. Sedoheptulose 7-phosphate + D-Glyceraldehyde 3-phosphate <=> D-Erythrose 4-phosphate + D-Fructose 6-phosphate (R08575, EC 2.2.1.2). Catalysed by transaldolase: tal (KHA79_15730).
Step 10: From the product of step 8: Sedoheptulose 1,7-bisphosphate => Sedoheptulose 7-phosphate. Reaction R01845.
Step 11: Sedoheptulose 7-phosphate + D-Glyceraldehyde 3-phosphate <=> D-Ribose 5-phosphate + D-Xylulose 5-phosphate (R01641, EC 2.2.1.1). Catalysed by transketolase: tkt.
Step 12: D-Ribose 5-phosphate <=> D-Ribulose 5-phosphate (R01056, EC 5.3.1.6). Catalysed by ribose 5-phosphate isomerase A: rpiA (KHA79_03860).
Step 13: From the product of step 11: D-Xylulose 5-phosphate => D-Ribulose 5-phosphate. Reaction R01529.
Step 14: D-Ribulose 5-phosphate => D-Ribulose 1,5-bisphosphate. Reaction R01523.

Further reactions
Phosphoenolpyruvate => Oxaloacetate. Orthophosphate + Oxaloacetate <=> H2O + Phosphoenolpyruvate + CO2 (R00345, EC 4.1.1.31). Catalysed by phosphoenolpyruvate carboxylase: ppc (KHA79_16035).
